# Methane metabolism - Niveibacterium microcysteis
KEGG pathway niv00680
Organism: Niveibacterium microcysteis (Prokaryotes > Bacteria > Betaproteobacteria > Niveibacterium)
The steps and any description are KEGG's general ones. This genome's genes are matched to them by orthology.
Class: Metabolism > Energy metabolism

[Formaldehyde assimilation, serine pathway (module M00346, partly present)]
1. Glycine => L-Serine. 5,10-Methylenetetrahydrofolate + Glycine + H2O <=> Tetrahydrofolate + L-Serine (R00945, EC 2.1.2.1). Catalysed by glycine hydroxymethyltransferase: JY500_06645.
2. L-Serine => Hydroxypyruvate. L-Serine + Glyoxylate <=> Hydroxypyruvate + Glycine (R00588, EC 2.6.1.45). Catalysed by alanine-glyoxylate transaminase / serine-glyoxylate transaminase / serine-pyruvate transaminase: JY500_21810.
3. Hydroxypyruvate => D-Glycerate. D-Glycerate + NAD+ <=> Hydroxypyruvate + NADH + H+ (R01388, EC 1.1.1.29). Catalysed by glycerate dehydrogenase: JY500_16200.
4. D-Glycerate => 2-Phospho-D-glycerate. D-Glycerate + ATP <=> 2-Phospho-D-glycerate + ADP (R08572, EC 2.7.1.165). Catalysed by glycerate 2-kinase: JY500_15840.
5. 2-Phospho-D-glycerate <=> Phosphoenolpyruvate. 2-Phospho-D-glycerate <=> Phosphoenolpyruvate + H2O (R00658, EC 4.2.1.11). Catalysed by enolase 1/2/3: eno (JY500_09520).
6. Phosphoenolpyruvate => Oxaloacetate. Orthophosphate + Oxaloacetate <=> H2O + Phosphoenolpyruvate + CO2 (R00345, EC 4.1.1.31). Catalysed by phosphoenolpyruvate carboxylase: ppc (JY500_17510).
7. Oxaloacetate => (S)-Malate. (S)-Malate + NAD+ <=> Oxaloacetate + NADH + H+ (R00342, EC 1.1.1.37). Catalysed by malate dehydrogenase: JY500_10135.
8. (S)-Malate => L-Malyl-CoA. Reaction R01256. No gene is listed for this step.
9. L-Malyl-CoA => Glyoxylate. Reaction R00473. No gene is listed for this step.
10. Glyoxylate => Glycine. Reaction R00588 (JY500_21810), as in step 2 of module M00346.

[Serine biosynthesis, glycerate-3P => serine (module M00020, partly present)]
1. 3-Phospho-D-glycerate => 3-Phosphonooxypyruvate. Reaction R01513. No gene is listed for this step.
2. 3-Phosphonooxypyruvate => O-Phospho-L-serine. O-Phospho-L-serine + 2-Oxoglutarate <=> 3-Phosphonooxypyruvate + L-Glutamate (R04173, EC 2.6.1.52). Catalysed by phosphoserine aminotransferase: serC (JY500_08100).
3. O-Phospho-L-serine => L-Serine. O-Phospho-L-serine + H2O <=> L-Serine + Orthophosphate (R00582, EC 3.1.3.3). Catalysed by phosphoserine phosphatase: serB (JY500_11185); phosphoserine / homoserine phosphotransferase: thrH (JY500_02110).

[Formaldehyde assimilation, xylulose monophosphate pathway (module M00344, partly present)]
1. Formaldehyde => Glycerone. Reaction R01440. No gene is listed for this step.
2. Glycerone => Glycerone phosphate. Reaction R01011. No gene is listed for this step.
3. Glycerone phosphate <=> D-Fructose 1,6-bisphosphate. D-Fructose 1,6-bisphosphate <=> Glycerone phosphate + D-Glyceraldehyde 3-phosphate (R01068, EC 4.1.2.13). Catalysed by fructose-bisphosphate aldolase, class II: JY500_03925, fbaA (JY500_03930).
4. D-Fructose 1,6-bisphosphate => D-Fructose 6-phosphate. D-Fructose 1,6-bisphosphate + H2O <=> D-Fructose 6-phosphate + Orthophosphate (R00762, EC 3.1.3.11). Catalysed by fructose-1,6-bisphosphatase II: glpX (JY500_15010); fructose-1,6-bisphosphatase I: JY500_05915, JY500_10475.

[Further reactions]
Acetate <=> Acetyl phosphate. ATP + Acetate <=> ADP + Acetyl phosphate (R00315, EC 2.7.2.1). Catalysed by acetate kinase: JY500_04675, JY500_04680.
Acetyl phosphate <=> Acetyl-CoA. Acetyl-CoA + Orthophosphate <=> CoA + Acetyl phosphate (R00230, EC 2.3.1.8). Catalysed by phosphate acetyltransferase: JY500_04670; phosphate acetyltransferase: pta (JY500_16555).
Acetate <=> Acetyl-CoA. ATP + Acetate + CoA <=> AMP + Diphosphate + Acetyl-CoA (R00235, EC 6.2.1.1). Catalysed by acetyl-CoA synthetase: acs (JY500_07530).
(2R)-3-Sulfolactate => 3-Sulfopyruvate. (2R)-3-Sulfolactate + NAD+ <=> 3-Sulfopyruvate + NADH + H+ (R07136, EC 1.1.1.37). Catalysed by malate dehydrogenase: JY500_10135.
D-Fructose 6-phosphate => D-Fructose 1,6-bisphosphate. ATP + D-Fructose 6-phosphate <=> ADP + D-Fructose 1,6-bisphosphate (R00756, EC 2.7.1.11). Catalysed by 6-phosphofructokinase 1: pfkA (JY500_07490).
L-Serine => 5,10-Methylenetetrahydromethanopterin. L-Serine + 5,6,7,8-Tetrahydromethanopterin <=> 5,10-Methylenetetrahydromethanopterin + Glycine + H2O (R09099, EC 2.1.2.1). Catalysed by glycine hydroxymethyltransferase: JY500_06645.
2-Phospho-D-glycerate <=> 3-Phospho-D-glycerate (R01518, EC 5.4.2.11). Catalysed by 2,3-bisphosphoglycerate-dependent phosphoglycerate mutase: gpmA (JY500_06605); 2,3-bisphosphoglycerate-dependent phosphoglycerate mutase: JY500_06650.
CO2 => Formate. CO2 + Hydrogen <=> Formate (R12754, EC 1.17.98.5). Catalysed by formate dehydrogenase (hydrogenase) / hydrogen-dependent carbon dioxide reductase: fdhF (JY500_04965).
Acetyl-CoA => Pyruvate. 2 Reduced ferredoxin + Acetyl-CoA + CO2 + 2 H+ <=> 2 Oxidized ferredoxin + Pyruvate + CoA (R01196, EC 1.2.7.1). Catalysed by pyruvate ferredoxin oxidoreductase alpha subunit: porA (JY500_10535); pyruvate ferredoxin oxidoreductase beta subunit: JY500_10530; pyruvate ferredoxin oxidoreductase gamma subunit: JY500_10540.
Pyruvate => Phosphoenolpyruvate. ATP + Pyruvate + H2O <=> AMP + Phosphoenolpyruvate + Orthophosphate (R00199, EC 2.7.9.2). Catalysed by pyruvate, water dikinase: ppsA (JY500_11340).
